L-methionine biosynthesis via de novo pathway in Nocardiopsis sinuspersici

Class: Amino-acid biosynthesis. Proteins placed by automatic annotation (unreviewed entries).

Sub-pathway: L-homoserine from L-aspartate
Step 1 of 3: aspartate kinase (EC 2.7.2.4). Genes: NOSIN_22230 (A0A1V3C6D3)
  L-aspartate + ATP = 4-phospho-L-aspartate + ADP [RHEA:23776]
Step 2 of 3: aspartate-semialdehyde dehydrogenase (EC 1.2.1.11). Genes: asd (NOSIN_22235, A0A1V3C6U2)
  L-aspartate 4-semialdehyde + phosphate + NADP(+) = 4-phospho-L-aspartate + NADPH + H(+) [RHEA:24284]
Step 3 of 3: homoserine dehydrogenase (EC 1.1.1.3). Genes: NOSIN_01610 (A0A1V3BW05)
  L-homoserine + NAD(+) = L-aspartate 4-semialdehyde + NADH + H(+) [RHEA:15757]
  L-homoserine + NADP(+) = L-aspartate 4-semialdehyde + NADPH + H(+) [RHEA:15761]

Sub-pathway: L-methionine from L-homocysteine (MetE route)
Step 1 of 1: 5-methyltetrahydropteroyltriglutamate--homocysteine S-methyltransferase (EC 2.1.1.14). Genes: metE (NOSIN_03975, A0A1V3BX96)
  5-methyltetrahydropteroyltri-L-glutamate + L-homocysteine = tetrahydropteroyltri-L-glutamate + L-methionine [RHEA:21196]

Sub-pathway: L-methionine from L-homocysteine (MetH route)
Step 1 of 1: methionine synthase (EC 2.1.1.13). Genes: NOSIN_06560 (A0A1V3BYH2)
  (6S)-5-methyl-5,6,7,8-tetrahydrofolate + L-homocysteine = (6S)-5,6,7,8-tetrahydrofolate + L-methionine [RHEA:11172]

Sub-pathway: O-acetyl-L-homoserine from L-homoserine
Step 1 of 1: homoserine O-acetyltransferase (EC 2.3.1.31). Genes: metXA (NOSIN_05805, A0A1V3BXU9)
  L-homoserine + acetyl-CoA = O-acetyl-L-homoserine + CoA [RHEA:13701]
